# Quorum sensing - Flavobacterium pectinovorum
KEGG pathway fpec02024
Organism: Flavobacterium pectinovorum (Prokaryotes > Bacteria > Bacteroidota > Flavobacterium)
Derived from the reference map by orthology, which does not show that the pathway is active here.
Class: Cellular Processes > Cellular community - prokaryotes

[Genes]
  Q1W71_10510: anthranilate synthase component I family protein [K01657; EC 4.1.3.27]
  Q1W71_10520: aminodeoxychorismate/anthranilate synthase component II [K01658; EC 4.1.3.27]
  Q1W71_24205: PhzF family phenazine biosynthesis protein [K06998; EC 5.3.3.17]
  Q1W71_05675: glutamate decarboxylase [K01580; EC 4.1.1.15]
  Q1W71_05970: ABC transporter substrate-binding protein [K01999]
  Q1W71_00875: pectate lyase [K01728; EC 4.2.2.2]
  Q1W71_09755: long-chain fatty acid--CoA ligase [K01897; EC 6.2.1.3]
  Q1W71_10860: glycosyl hydrolase [K01218; EC 3.2.1.78]
  Q1W71_10880: glycosyl hydrolase [K01218; EC 3.2.1.78]
  ribD (Q1W71_11445): bifunctional diaminohydroxyphosphoribosylaminopyrimidine deaminase/5-amino-6-(5-phosphoribosylamino)uracil reductase RibD [K11752; EC 3.5.4.26, 1.1.1.193]
  Q1W71_18525: efflux RND transporter periplasmic adaptor subunit [K18306]
  Q1W71_02630: efflux transporter outer membrane subunit [K18139]
  Q1W71_15055: peptidase domain-containing ABC transporter [K20344]
  yidC (Q1W71_10085): membrane protein insertase YidC [K03217]
  yidC (Q1W71_24825): membrane protein insertase YidC [K03217]
  secDF (Q1W71_24240): protein translocase subunit SecDF [K12257]
  secE (Q1W71_22435): preprotein translocase subunit SecE [K03073]
  secG (Q1W71_21495): preprotein translocase subunit SecG [K03075]
  secY (Q1W71_13770): preprotein translocase subunit SecY [K03076]
  yajC (Q1W71_23985): preprotein translocase subunit YajC [K03210]
  secA (Q1W71_11190): preprotein translocase subunit SecA [K03070; EC 7.4.2.8]
  ftsY (Q1W71_11000): signal recognition particle-docking protein FtsY [K03110]
  ffh (Q1W71_13105): signal recognition particle protein [K03106; EC 3.6.5.4]
